Organism: Thermoleptolyngbya sichuanensis A183. Proteins placed by automatic annotation (unreviewed entries).

Sub-pathway: FAD from FMN
Step 1 of 1: FAD synthase (EC 2.7.7.2); riboflavin kinase (EC 2.7.1.26). Genes: HPC62_10405 (A0A6M8B5E2)
  FMN + ATP + H(+) = FAD + diphosphate [RHEA:17237]
  riboflavin + ATP = FMN + ADP + H(+) [RHEA:14357]

Pathway: FAD biosynthesis (cofactor biosynthesis) in Thermoleptolyngbya sichuanensis A183.
